Organism: Parasynechococcus marenigrum WH 8102, genome GCF_000195975.1 (Cyanobacteriota); 4 of 27 orthologous groups of one pathway present.

- GspD, Type II/type III secretion systems/type IV pilus secretin GspD/PulD/PilQ/YscC/InvG/EscC/HrcC,GspD/ SctC family (COG1450): TX72_RS13660 (WP_083810667.1, 330 aa)
- GspE, Type II secretion system/type IV pilus assembly ATPase GspE/PulE/PilB (COG2804): TX72_RS00100 (WP_011126900.1, 623 aa)
- GspF, Type II secretion system/type IV pilus membrane platform protein GspF/PulF/PilC (COG1459): TX72_RS00090 (WP_042502709.1, 422 aa)
- GspO, Type II secretion system/type IV prepilin peptidase GspO/PulO/PilD (COG1989): TX72_RS03860 (WP_011127652.1, 260 aa)
Not found in this genome: EpsS (COG6003), FimT (COG4970), GspC (COG3031), GspL (COG4972), GspM (COG3166), GspN (COG6001), GspO (COG2165), GspS (COG6002), ComE (COG4796), PulJ (COG4795), PilO (COG3167), FimV (COG3170), PilA (COG4969), PilE (COG4968), PilF (COG3063), PilJ (COG6004), PilT (COG2805), PilV (COG4967), PilW (COG4966), PilX (COG4726), PilY1 (COG3419), PilX2 (COG6006), PilY2 (COG6005)

Pathway or system: Type II secretion/Type IV pili.
